MapMan bin: RNA processing > organelle machinery > pre-mRNA splicing > plastidial RNA splicing > group-II intron splicing > ribonuclease (RNC1)
Species: Lactuca sativa
Database: MapMan bin assignment (PLAZA 5.0)
Identifier: 16.11.4.1.1.2
Parent bin: RNA processing > organelle machinery > pre-mRNA splicing > plastidial RNA splicing > group-II intron splicing

Genes assigned to this bin (1):
- Lsat_1_v5_gn_2_83701
